MapMan bin: Cell cycle organisation > organelle division > plastid division > peptidoglycan system > UDP-N-acetylmuramic acid formation
Species: Prasinoderma coloniale
Database: MapMan bin assignment (PLAZA 5.0)
Identifier: 13.6.1.8.1
Parent bin: Cell cycle organisation > organelle division > plastid division > peptidoglycan system
Child terms with annotated genes: Cell cycle organisation > organelle division > plastid division > peptidoglycan system > UDP-N-acetylmuramic acid formation > enzyme MurA (1); Cell cycle organisation > organelle division > plastid division > peptidoglycan system > UDP-N-acetylmuramic acid formation > enzyme MurB (1)

Cell cycle organisation > organelle division > plastid division > peptidoglycan system > UDP-N-acetylmuramic acid formation > enzyme MurA (1):
PRCOL_00003950

Cell cycle organisation > organelle division > plastid division > peptidoglycan system > UDP-N-acetylmuramic acid formation > enzyme MurB (1):
PRCOL_00000444
